Tricarboxylic acid cycle in Thalassolituus maritimus

Class: Carbohydrate metabolism. Proteins placed by automatic annotation (unreviewed entries).

Sub-pathway: oxaloacetate from (S)-malate (quinone route)
Step 1 of 1: malate dehydrogenase (quinone) (EC 1.1.5.4). Genes: mqo (SAMN05421686_101209, A0A1N7J0B1), mqo (SAMN05421686_10536, A0A1N7M8Z3)
  (S)-malate + a quinone = a quinol + oxaloacetate [RHEA:46012]

Sub-pathway: isocitrate from oxaloacetate
Step 1 of 2: citrate synthase (unknown stereospecificity) (EC 2.3.3.16); citrate (Si)-synthase (EC 2.3.3.1). Genes: SAMN05421686_103244 (A0A1N7L2D6)
  oxaloacetate + acetyl-CoA + H2O = citrate + CoA + H(+) [RHEA:16845]
Step 1 of 2: citrate synthase (unknown stereospecificity) (EC 2.3.3.16); citrate (Si)-synthase (EC 2.3.3.1); 2-methylcitrate synthase (EC 2.3.3.5). Genes: SAMN05421686_103349 (A0A1N7L8I1)
  oxaloacetate + acetyl-CoA + H2O = citrate + CoA + H(+) [RHEA:16845]
  propanoyl-CoA + oxaloacetate + H2O = (2S,3S)-2-methylcitrate + CoA + H(+) [RHEA:23780]
Step 2 of 2: aconitate hydratase (EC 4.2.1.3). Genes: SAMN05421686_10914 (A0A1N7P933), SAMN05421686_109124 (A0A1N7PE10)
  citrate = D-threo-isocitrate [RHEA:10336]

Sub-pathway: succinate from succinyl-CoA (ligase route)
Step 1 of 1: succinate--CoA ligase (ADP-forming) (EC 6.2.1.5); succinate--CoA ligase (GDP-forming) (EC 6.2.1.4). Genes: sucC (SAMN05421686_103252, A0A1N7L2T8), sucD (SAMN05421686_103253, A0A1N7L2U0)
  succinate + ATP + CoA = succinyl-CoA + ADP + phosphate [RHEA:17661]
  GTP + succinate + CoA = succinyl-CoA + GDP + phosphate [RHEA:22120]

Sub-pathway: fumarate from succinate (eukaryal route)
Step 1 of 1: succinate dehydrogenase (EC 1.3.5.1). Genes: SAMN05421686_103247 (A0A1N7L2I6)
  a quinone + succinate = fumarate + a quinol [RHEA:40523]

Not placed at a step:
Other members. Genes: SAMN05421686_103246 (A0A1N7L2H5)
